Glutathione biosynthesis in Advenella kashmirensis WT001

Class: Sulfur metabolism. Proteins placed by automatic annotation (unreviewed entries).

Sub-pathway: glutathione from L-cysteine and L-glutamate
Step 1 of 2: glutamate--cysteine ligase (EC 6.3.2.2). Genes: TKWG_05680 (I3U9C6), TKWG_05685 (I3U9C7), TKWG_05690 (I3U9C8)
  L-cysteine + L-glutamate + ATP = gamma-L-glutamyl-L-cysteine + ADP + phosphate + H(+) [RHEA:13285]
Step 2 of 2: glutathione synthase (EC 6.3.2.3). Genes: gshB (TKWG_12705, I3UCE7)
  gamma-L-glutamyl-L-cysteine + glycine + ATP = glutathione + ADP + phosphate + H(+) [RHEA:13557]
